RNA processing > RNA surveillance > exosome complex > associated co-factor activities > SUPERKILLER (SKI) regulation complex > component SKI8/VIP3
Durio zibethinus, MapMan bin assignment (PLAZA 5.0)

Identifier: 16.4.1.2.6.3
Parent bin: RNA processing > RNA surveillance > exosome complex > associated co-factor activities > SUPERKILLER (SKI) regulation complex

Genes assigned to this bin (2):
- Duzib150G1015
- Duzib168G1011
